# Lysosome - Cronobacter condimenti
KEGG pathway ccon04142
Organism: Cronobacter condimenti (Prokaryotes > Bacteria > Enterobacteria > Cronobacter)
Genes are placed on KEGG's reference pathway by orthology. The organism may not use every step.
Class: Cellular Processes > Transport and catabolism

[Genes]
- AFK62_05980: beta-N-acetylhexosaminidase [K12373; EC 3.2.1.52]
- AFK62_09695: glycoside hydrolase [K01192; EC 3.2.1.25]
